Organism: Nakamurella aerolata. Proteins placed by automatic annotation (unreviewed entries).

Sub-pathway: dUMP from dCTP
Step 1 of 1: dCTP deaminase (dUMP-forming) (EC 3.5.4.30). Genes: dcd (HKD39_08250, A0A849AFV0)
  dCTP + 2 H2O = dUMP + NH4(+) + diphosphate [RHEA:19205]

Sub-pathway: dUMP from dCTP (dUTP route)
Step 2 of 2: dUTP diphosphatase (EC 3.6.1.23). Genes: dut (HKD39_12790, A0A849ABP4)
  dUTP + H2O = dUMP + diphosphate + H(+) [RHEA:10248]

Pathway: dUMP biosynthesis (pyrimidine metabolism) in Nakamurella aerolata.
